L-tryptophan degradation via kynurenine pathway in Lysobacter arseniciresistens ZS79

Class: Amino-acid degradation. Proteins placed by automatic annotation (unreviewed entries).

Sub-pathway: L-kynurenine from L-tryptophan
Step 1 of 2: tryptophan 2,3-dioxygenase (EC 1.13.11.11). Genes: kynA (N799_06820, A0A0A0EZS8)
  L-tryptophan + O2 = N-formyl-L-kynurenine [RHEA:24536]
